Solute transport > carrier-mediated transport > BART superfamily > AEC family > auxin efflux transporter (PIN)
Eucalyptus grandis, MapMan bin assignment (PLAZA 5.0)

Identifier: 24.2.5.2.1
Parent bin: Solute transport > carrier-mediated transport > BART superfamily > AEC family

Genes assigned to this bin (16):
Eucgr.B00948, Eucgr.C00078, Eucgr.L03400, LOC104416514, LOC104419346, LOC104425836, LOC104426795, LOC104426804, LOC104433197, LOC104434793, LOC104443944, LOC104450880, LOC104453716, LOC104455763, LOC104455764, LOC104456932
